A KEGG organism pathway
Organism: Metarhizium acridum (Eukaryotes > Fungi > Ascomycetes > Sordariomycetes)
The steps and any description are KEGG's general ones. This genome's genes are matched to them by orthology.

## Reaction sequence 1 (genes listed for only part of it)
Step 1: L-Aspartate => Iminoaspartate. Reaction R00481 or R07410 or R07407. No gene is listed for this step.
Step 2: Iminoaspartate => Quinolinate. Reaction R04292. No gene is listed for this step.
Step 3: Quinolinate => Nicotinate D-ribonucleotide. Nicotinate D-ribonucleotide + Diphosphate + CO2 <=> Quinolinate + 5-Phospho-alpha-D-ribose 1-diphosphate (R03348, EC 2.4.2.19). Catalysed by nicotinate-nucleotide pyrophosphorylase (carboxylating): BNA6_2 (19252790).
Step 4: Nicotinate D-ribonucleotide <=> Deamino-NAD+. ATP + Nicotinate D-ribonucleotide <=> Diphosphate + Deamino-NAD+ (R03005, EC 2.7.7.1, 2.7.7.18). Catalysed by nicotinamide mononucleotide adenylyltransferase: NMA1_1 (19246976); nicotinamide-nucleotide adenylyltransferase: VPS11_1 (90963004).
Step 5: Deamino-NAD+ => NAD+. ATP + Deamino-NAD+ + L-Glutamine + H2O <=> AMP + Diphosphate + NAD+ + L-Glutamate (R00257, EC 6.3.5.1). Catalysed by NAD+ synthase (glutamine-hydrolysing): QNS1 (19248141).

## Further reactions
- Succinate semialdehyde => Succinate. Succinate semialdehyde + NAD+ + H2O <=> Succinate + NADH + H+ (R00713, EC 1.2.1.16). Catalysed by succinate-semialdehyde dehydrogenase / glutarate-semialdehyde dehydrogenase: UGA2_2 (19250520).
- Succinate semialdehyde => Succinate. Succinate semialdehyde + NADP+ + H2O <=> Succinate + NADPH + H+ (R00714, EC 1.2.1.16, 1.2.1.79). Catalysed by succinate-semialdehyde dehydrogenase / glutarate-semialdehyde dehydrogenase: UGA2_2.
- Nicotinate D-ribonucleotide <=> Nicotinate. Nicotinate D-ribonucleotide + Diphosphate + ADP + Orthophosphate <=> Nicotinate + 5-Phospho-alpha-D-ribose 1-diphosphate + ATP + H2O + H+ (R01724, EC 6.3.4.21). Catalysed by nicotinate phosphoribosyltransferase: NPT1_1 (19249856).
- Nicotinate D-ribonucleotide => Nicotinate D-ribonucleoside. Nicotinate D-ribonucleotide + H2O <=> Nicotinate D-ribonucleoside + Orthophosphate (R03346, EC 3.1.3.5, 3.1.3.-). Catalysed by 5'/3'-nucleotidase: J3458_014449 (19246794); IMP and pyridine-specific 5'-nucleotidase: ISN1_1 (19249677); pyrimidine and pyridine-specific 5'-nucleotidase: SDT1 (19245055).
- Nicotinate D-ribonucleoside => Nicotinate. Nicotinate D-ribonucleoside + H2O <=> Nicotinate + D-Ribose (R10046, EC 3.2.2.3). Catalysed by uridine nucleosidase: URH1 (19249640).
- Deamino-NAD+ => Nicotinate D-ribonucleotide. Deamino-NAD+ + H2O <=> AMP + Nicotinate D-ribonucleotide (R03004, EC 3.6.1.22). Catalysed by NAD+ diphosphatase: NPY1_1 (19246811).
- NAD+ => Nicotinamide D-ribonucleotide. NAD+ + H2O <=> AMP + Nicotinamide D-ribonucleotide (R00103, EC 3.6.1.22). Catalysed by NAD+ diphosphatase: NPY1_1.
- Nicotinamide D-ribonucleotide <=> NAD+. ATP + Nicotinamide D-ribonucleotide <=> Diphosphate + NAD+ (R00137, EC 2.7.7.1, 2.7.7.18). Catalysed by nicotinamide mononucleotide adenylyltransferase: NMA1_1; nicotinamide-nucleotide adenylyltransferase: VPS11_1.
- NAD+ => NADP+. ATP + NAD+ <=> ADP + NADP+ (R00104, EC 2.7.1.23). Catalysed by NAD+ kinase: J3458_003609 (19244824), J3458_003379 (19249567).
- NAD+ => Nicotinamide. NAD+ + Histone N6-acetyl-L-lysine + H2O <=> Nicotinamide + Histone-L-lysine + O-Acetyl-ADP-ribose + H+ (R10633, EC 2.3.1.286). Catalysed by NAD-dependent protein deacetylase SIR2: SIR2_1 (19247021), J3458_003025 (19248078), HST2_2 (19251202); NAD-dependent protein deacetylase/lipoamidase sirtuin 4: J3458_008819 (90962791); NAD-dependent protein deacetylase sirtuin 5: J3458_000441 (19247053).
- NAD+ => Nicotinamide. NAD+ + Protein N6-acetyl-L-lysine + H2O <=> Nicotinamide + Protein lysine + O-Acetyl-ADP-ribose + H+ (R10634, EC 2.3.1.286). Catalysed by NAD-dependent protein deacetylase SIR2: SIR2_1, J3458_003025, HST2_2; NAD-dependent protein deacetylase/lipoamidase sirtuin 4: J3458_008819; NAD-dependent protein deacetylase sirtuin 5: J3458_000441.
- NAD+ <=> NADP+. NADPH + NAD+ + H+ <=> NADP+ + NADH + H+ (R13176, EC 7.1.1.1). Catalysed by proton-translocating NAD(P)+ transhydrogenase: J3458_019511 (19251105).
- Nicotinamide D-ribonucleotide => Nicotinamide-beta-riboside. Nicotinamide D-ribonucleotide + H2O <=> Nicotinamide-beta-riboside + Orthophosphate (R02323, EC 3.1.3.5, 3.1.3.-). Catalysed by 5'/3'-nucleotidase: J3458_014449; IMP and pyridine-specific 5'-nucleotidase: ISN1_1; pyrimidine and pyridine-specific 5'-nucleotidase: SDT1.
- Nicotinamide-beta-riboside => Nicotinamide. Nicotinamide-beta-riboside + H2O <=> Nicotinamide + D-Ribose (R01273, EC 3.2.2.3). Catalysed by uridine nucleosidase: URH1.

Name of this pathway: Nicotinate and nicotinamide metabolism - Metarhizium acridum
KEGG pathway maw00760
Class: Metabolism > Metabolism of cofactors and vitamins
